One subsystem of EMBL GEMs Erythrobacter litoralis HTCC2594, a genome-scale metabolic model of Erythrobacter litoralis HTCC2594: 57 reactions and 3 genes.
The model file names no subsystems; reactions are grouped by the subsystem or pathway that their identifiers have in BiGG, VMH, KEGG or MetaCyc, so a group may be only a fragment of its pathway.

reaction | equation | compartment | EC | gene rule | PMID
Acetate transport via diffusion (extracellular to periplasm) | Acetate [extracellular space] ⇌ Acetate [periplasm] | several | - | WP_011415281.1 or WP_011415620.1 | -
D-alanyl-D-alanine (DalaDala) transport via diffusion (extracellular to periplasm) | D-Alanyl-D-alanine [extracellular space] ⇌ D-Alanyl-D-alanine [periplasm] | several | - | - | -
GlcNAc-anhMurNAc transport via diffusion (extracellular to periplasm) | N-Acetyl-D-glucosamine(anhydrous)N-Acetylmuramic acid [extracellular space] ⇌ N-Acetyl-D-glucosamine(anhydrous)N-Acetylmuramic acid [periplasm] | several | - | - | -
Butyrate transport via diffusion (extracellular to periplasm) | Butyrate (n-C4:0) [extracellular space] ⇌ Butyrate (n-C4:0) [periplasm] | several | - | WP_011415281.1 or WP_011415620.1 | -
Calcium (Ca+2) transport via diffusion (extracellular to periplasm) | Calcium [extracellular space] ⇌ Calcium [periplasm] | several | 3.6.3.8 | WP_011415281.1 or WP_011415620.1 | -
Cadmium (Cd+2) transport via diffusion (extracellular to periplasm) | Cadmium [extracellular space] ⇌ Cadmium [periplasm] | several | - | WP_011415281.1 or WP_011415620.1 | -
L-Cysteinylglycine transport via diffusion (extracellular to periplasm) | Cys-Gly [extracellular space] ⇌ Cys-Gly [periplasm] | several | - | - | -
Choline transport via diffusion (extracellular to periplasm) | Choline [extracellular space] ⇌ Choline [periplasm] | several | - | - | -
Chloride (Cl-1) transport via diffusion (extracellular to periplasm) | Chloride [extracellular space] ⇌ Chloride [periplasm] | several | - | WP_011415281.1 or WP_011415620.1 | -
CO2 transport via diffusion (extracellular to periplasm) | CO2 [extracellular space] ⇌ CO2 [periplasm] | several | - | WP_011415281.1 or WP_011415620.1 | -
Cobalt (Co+2) transport via diffusion (extracellular to periplasm) | Co2+ [extracellular space] ⇌ Co2+ [periplasm] | several | - | WP_011415281.1 or WP_011415620.1 | -
Copper (Cu+2) transport via diffusion (extracellular to periplasm) | Cu2+ [extracellular space] ⇌ Cu2+ [periplasm] | several | - | WP_011415281.1 or WP_011415620.1 | -
Copper (Cu+1) transport via diffusion (extracellular to periplasm) | Cu+ [extracellular space] ⇌ Cu+ [periplasm] | several | - | WP_011415281.1 or WP_011415620.1 | -
L-cysteine transport via diffusion (extracellular to periplasm) | L-Cysteine [extracellular space] ⇌ L-Cysteine [periplasm] | several | - | - | -
D-arabinose transport via diffusion (extracellular to periplasm) | D Arabinose [extracellular space] ⇌ D Arabinose [periplasm] | several | - | - | -
Decanoate transport via diffusion (extracellular to periplasm) | Decanoate (n-C10:0) [extracellular space] ⇌ Decanoate (n-C10:0) [periplasm] | several | - | - | -
Ethanol transport via diffusion (extracellular to periplasm) | Ethanol [extracellular space] ⇌ Ethanol [periplasm] | several | - | WP_011415281.1 or WP_011415620.1 | -
Iron (II) transport via diffusion (extracellular to periplasm) | Fe2+ [extracellular space] ⇌ Fe2+ [periplasm] | several | - | WP_011415281.1 or WP_011415620.1 | -
Iron (III) transport via diffusion (extracellular to periplasm) | Fe3+ [extracellular space] ⇌ Fe3+ [periplasm] | several | - | WP_011415281.1 or WP_011415620.1 | -
Formamide transport via diffusion extracellular to periplasm | Formamide [extracellular space] ⇌ Formamide [periplasm] | several | - | - | -
Formate transport via diffusion (extracellular to periplasm) | Formate [extracellular space] ⇌ Formate [periplasm] | several | - | WP_011415281.1 or WP_011415620.1 | -
Glycero-3-phosphoethanolamine transport via diffusion (extracellular to periplasm) | Sn-Glycero-3-phosphoethanolamine [extracellular space] ⇌ Sn-Glycero-3-phosphoethanolamine [periplasm] | several | - | - | -
D-galacturonate transport via diffusion (extracellular to periplasm) | D-Galacturonate [extracellular space] ⇌ D-Galacturonate [periplasm] | several | - | WP_011415281.1 or WP_011415620.1 | -
D-gluconate transport via diffusion (extracellular to periplasm) | D-Gluconate [extracellular space] ⇌ D-Gluconate [periplasm] | several | - | - | -
Glucose transport via diffusion (extracellular to periplasm) | D-Glucose [extracellular space] ⇌ D-Glucose [periplasm] | several | - | - | -
D-glucuronat transport via diffusion (extracellular to periplasm) | D-Glucuronate [extracellular space] ⇌ D-Glucuronate [periplasm] | several | - | WP_011415281.1 or WP_011415620.1 | -
L-glutamine transport via diffusion (extracellular to periplasm) | L-Glutamine [extracellular space] ⇌ L-Glutamine [periplasm] | several | - | - | -
Glycerol transport via diffusion (extracellular to periplasm) | Glycerol [extracellular space] ⇌ Glycerol [periplasm] | several | - | WP_011415281.1 or WP_011415620.1 | -
H2O transport via diffusion (extracellular to periplasm) | H2O [extracellular space] ⇌ H2O [periplasm] | several | - | WP_011415281.1 or WP_011415620.1 or WP_011415646.1 (can also be spontaneous) | -
Hydrogen transport via diffusion (extracellular to periplasm) | H2 [extracellular space] ⇌ H2 [periplasm] | several | - | WP_011415281.1 or WP_011415620.1 | -
Mercury (Hg+2) transport via diffusion (extracellular to periplasm) | Hg2+ [extracellular space] ⇌ Hg2+ [periplasm] | several | - | - | -
Proton transport via diffusion (extracellular to periplasm) | H+ [extracellular space] ⇌ H+ [periplasm] | several | - | WP_011415281.1 or WP_011415620.1 | -
Hypoxanthine transport via diffusion (extracellular to periplasm) | Hypoxanthine [extracellular space] ⇌ Hypoxanthine [periplasm] | several | - | WP_011415281.1 or WP_011415620.1 | -
L-isoleucine transport via diffusion (extracellular to periplasm) | L-Isoleucine [extracellular space] ⇌ L-Isoleucine [periplasm] | several | - | WP_011415281.1 or WP_011415620.1 | -
Inositol transport via diffusion (extracellular to periplasm) | Myo-Inositol [extracellular space] ⇌ Myo-Inositol [periplasm] | several | - | - | -
Potassium transport via diffusion (extracellular to periplasm) | Potassium [extracellular space] ⇌ Potassium [periplasm] | several | - | WP_011415281.1 or WP_011415620.1 | -
L-leucine transport via diffusion (extracellular to periplasm) | L-Leucine [extracellular space] ⇌ L-Leucine [periplasm] | several | - | WP_011415281.1 or WP_011415620.1 | -
Melibiose transport via diffusion (extracellular to periplasm) | Melibiose [extracellular space] ⇌ Melibiose [periplasm] | several | - | - | -
Methanol transport via diffusion (extracellular to periplasm) | Methanol [extracellular space] ⇌ Methanol [periplasm] | several | - | WP_011415281.1 or WP_011415620.1 | -
Magnesium (Mg+2) transport via diffusion (extracellular to periplasm) | Magnesium [extracellular space] ⇌ Magnesium [periplasm] | several | - | WP_011415281.1 or WP_011415620.1 | -
Manganese (Mn+2) transport via diffusion (extracellular to periplasm) | Mn2+ [extracellular space] ⇌ Mn2+ [periplasm] | several | - | WP_011415281.1 or WP_011415620.1 | -
Molybdate transport via diffusion (extracellular to periplasm) | Molybdate [extracellular space] ⇌ Molybdate [periplasm] | several | - | WP_011415281.1 or WP_011415620.1 | -
Sodium transport via diffusion (extracellular to periplasm) | Sodium [extracellular space] ⇌ Sodium [periplasm] | several | - | WP_011415281.1 or WP_011415620.1 | -
Ammonia transport via diffusion (extracellular to periplasm) | Ammonium [extracellular space] ⇌ Ammonium [periplasm] | several | - | WP_011415281.1 or WP_011415620.1 (can also be spontaneous) | -
Nickel transport via diffusion (extracellular to periplasm) | Nickel [extracellular space] ⇌ Nickel [periplasm] | several | - | WP_011415281.1 or WP_011415620.1 | -
Nitrite transport via diffusion (extracellular to periplasm) | Nitrite [extracellular space] ⇌ Nitrite [periplasm] | several | - | WP_011415281.1 or WP_011415620.1 | -
Nitrate transport via diffusion (extracellular to periplasm) | Nitrate [extracellular space] ⇌ Nitrate [periplasm] | several | - | WP_011415281.1 or WP_011415620.1 | -
Octanoate transport via diffusion (extracellular to periplasm) | Octanoate (n-C8:0) [extracellular space] ⇌ Octanoate (n-C8:0) [periplasm] | several | - | - | -
Phenethylacetaldehyde transport via diffusion (extracellular to periplasm) | Phenylacetaldehyde [extracellular space] ⇌ Phenylacetaldehyde [periplasm] | several | - | - | -
Phosphate transport via diffusion (extracellular to periplasm) | Phosphate [extracellular space] ⇌ Phosphate [periplasm] | several | - | WP_011415281.1 or WP_011415620.1 | -
Propionate transport via diffusion | Propionate (n-C3:0) [extracellular space] ⇌ Propionate (n-C3:0) [periplasm] | several | - | WP_011415281.1 or WP_011415620.1 | -
L-Prolinylglycine transport via diffusion (extracellular to periplasm) | L-Prolinylglycine [extracellular space] ⇌ L-Prolinylglycine [periplasm] | several | - | - | -
Pyruvate transport via diffusion (extracellular to periplasm) | Pyruvate [extracellular space] ⇌ Pyruvate [periplasm] | several | - | WP_011415281.1 or WP_011415620.1 | -
Sulfate transport via diffusion (extracellular to periplasm) | Sulfate [extracellular space] ⇌ Sulfate [periplasm] | several | - | WP_011415281.1 or WP_011415620.1 | -
Taurine transport via diffusion (extracellular to periplasm) | Taurine [extracellular space] ⇌ Taurine [periplasm] | several | - | WP_011415281.1 or WP_011415620.1 | -
L-valine transport via diffusion (extracellular to periplasm) | L-Valine [extracellular space] ⇌ L-Valine [periplasm] | several | - | WP_011415281.1 or WP_011415620.1 | -
Zinc (Zn+2) transport via diffusion (extracellular to periplasm) | Zinc [extracellular space] ⇌ Zinc [periplasm] | several | - | WP_011415281.1 or WP_011415620.1 | -

Genes: WP_011415281.1, WP_011415620.1, WP_011415646.1

Subsystem: Transport, Outer Membrane Porin